L-lysine biosynthesis via DAP pathway in Cognatiyoonia koreensis

Class: Amino-acid biosynthesis. Proteins placed by automatic annotation (unreviewed entries).

Sub-pathway: (S)-tetrahydrodipicolinate from L-aspartate
Step 1 of 4: aspartate kinase (EC 2.7.2.4). Genes: SAMN04488515_0168 (A0A1I0MQ63)
  L-aspartate + ATP = 4-phospho-L-aspartate + ADP [RHEA:23776]
Step 2 of 4: aspartate-semialdehyde dehydrogenase (EC 1.2.1.11). Genes: asd (SAMN04488515_2572, A0A1I0REZ9)
  L-aspartate 4-semialdehyde + phosphate + NADP(+) = 4-phospho-L-aspartate + NADPH + H(+) [RHEA:24284]
Step 3 of 4: 4-hydroxy-tetrahydrodipicolinate synthase (EC 4.3.3.7). Genes: dapA (SAMN04488515_2501, A0A1I0REP1)
  L-aspartate 4-semialdehyde + pyruvate = (2S,4S)-4-hydroxy-2,3,4,5-tetrahydrodipicolinate + H2O + H(+) [RHEA:34171]
Step 4 of 4: 4-hydroxy-tetrahydrodipicolinate reductase (EC 1.17.1.8). Genes: dapB (SAMN04488515_3302, A0A1I0RWJ7)
  (S)-2,3,4,5-tetrahydrodipicolinate + NADP(+) + H2O = (2S,4S)-4-hydroxy-2,3,4,5-tetrahydrodipicolinate + NADPH + H(+) [RHEA:35331]
  (S)-2,3,4,5-tetrahydrodipicolinate + NAD(+) + H2O = (2S,4S)-4-hydroxy-2,3,4,5-tetrahydrodipicolinate + NADH + H(+) [RHEA:35323]

Sub-pathway: LL-2,6-diaminopimelate from (S)-tetrahydrodipicolinate (succinylase route)
Step 1 of 3: 2,3,4,5-tetrahydropyridine-2,6-dicarboxylate N-succinyltransferase (EC 2.3.1.117). Genes: dapD (SAMN04488515_3358, A0A1I0RVR2)
  (S)-2,3,4,5-tetrahydrodipicolinate + succinyl-CoA + H2O = (S)-2-succinylamino-6-oxoheptanedioate + CoA [RHEA:17325]
Step 3 of 3: succinyl-diaminopimelate desuccinylase (EC 3.5.1.18). Genes: dapE (SAMN04488515_3353, A0A1I0RVT7)
  N-succinyl-(2S,6S)-2,6-diaminopimelate + H2O = (2S,6S)-2,6-diaminopimelate + succinate [RHEA:22608]

Sub-pathway: DL-2,6-diaminopimelate from LL-2,6-diaminopimelate
Step 1 of 1: diaminopimelate epimerase (EC 5.1.1.7). Genes: dapF (SAMN04488515_3148, A0A1I0RTE3)
  (2S,6S)-2,6-diaminopimelate = meso-2,6-diaminopimelate [RHEA:15393]

Sub-pathway: L-lysine from DL-2,6-diaminopimelate
Step 1 of 1: diaminopimelate decarboxylase (EC 4.1.1.20). Genes: lysA (SAMN04488515_2515, A0A1I0RF04)
  meso-2,6-diaminopimelate + H(+) = L-lysine + CO2 [RHEA:15101]
